One subsystem of AGORA2 Lactobacillus iners ATCC 55195, a genome-scale metabolic model of Lactobacillus iners ATCC 55195, version 2.01: 3 reactions and 2 genes.
Reactions are grouped by the subsystem they have in other AGORA2 strains.

- 3-Dehydroquinate → 3-Dehydroshikimate + H2O in the cytoplasm. 3-dehydroquinate dehydratase, irreversible (EC 4.2.1.10), encoded by HMPREF9223_RS04380.
- L-Arogenate + Oxaloacetate ⇌ L-aspartate + Prephenate in the cytoplasm. L-arogenate:2-oxoglutarate aminotransferase (EC 2.6.1.57), encoded by 888801.3.211_18.peg.
- 2-Oxoglutarate + L-phenylalanine ⇌ L-glutamate + keto-phenylpyruvate in the cytoplasm. Phenylalanine Transaminase (EC 2.6.1.1, 2.6.1.42, 2.6.1.5, 2.6.1.57, 2.6.1.58, 2.6.1.9), encoded by 888801.3.211_18.peg.

Genes: HMPREF9223_RS04380, 888801.3.211_18.peg

Subsystem: Phenylalanine metabolism